3,4-dihydroxybenzoate biosynthesis in Ralstonia solanacearum IPO1609

Class: Aromatic compound metabolism. Proteins placed by automatic annotation (unreviewed entries).

Sub-pathway: 3,4-dihydroxybenzoate from 3-dehydroquinate
Step 2 of 2: 3-dehydroshikimate dehydratase (EC 4.2.1.118). Genes: RSIPO_03536 (A0A7U7JDM0)
  3-dehydroshikimate = 3,4-dihydroxybenzoate + H2O [RHEA:24848]
